Gut microbiome atlas model msp_1270: Lysine degradation
Organism: unclassified Lachnospiraceae (metagenomic species pangenome msp_1270)
4 reactions.
The model file names no subsystems; reactions are grouped by the subsystem or pathway that their identifiers have in BiGG, VMH, KEGG or MetaCyc, so a group may be only a fragment of its pathway.

- L-Lysine + H+ → CO2 + Cadaverine in the cytosol. L-Lysine carboxy-lyase (EC 4.1.1.18), no gene assigned.
- H2O + NAD + 4-Trimethylammoniobutanal → NADH + 2 H+ + gamma-butyrobetaine in the cytosol. 4-Trimethylammoniobutanal:NAD+ 1-oxidoreductase (EC 1.2.1.3, 1.2.1.47), no gene assigned.
- Glycine + 4-Trimethylammoniobutanal ⇌ 3-Hydroxy-N6,N6,N6-trimethyl-L-lysine in the cytosol. 5,10-Methylenetetrahydrofolate:glycine hydroxymethyltransferase (EC 2.1.2.1, 4.1.2.-), no gene assigned.
- 2-Oxoglutarate + N6-Acetyl-L-lysine ⇌ L-Glutamate + 2-Oxo-6-acetamidocaproate in the cytosol. N6-Acetyl-L-lysine:2-oxoglutarate aminotransferase (EC 2.6.1.39, 2.6.1.65, 2.6.1.-), no gene assigned.